XMP biosynthesis via salvage pathway in Bombilactobacillus mellifer

Class: Purine metabolism. Proteins placed by automatic annotation (unreviewed entries).

Sub-pathway: XMP from xanthine
Step 1 of 1: xanthine phosphoribosyltransferase (EC 2.4.2.22). Genes: xpt (JG30_12010, A0A0F4LRV7)
  XMP + diphosphate = xanthine + 5-phospho-alpha-D-ribose 1-diphosphate [RHEA:10800]
